L-leucine biosynthesis in Polynucleobacter asymbioticus QLW-P1DMWA-1

Class: Amino-acid biosynthesis. Proteins placed by automatic annotation (unreviewed entries).

Sub-pathway: L-leucine from 3-methyl-2-oxobutanoate
Step 3 of 4: 3-isopropylmalate dehydrogenase (EC 1.1.1.85). Genes: leuB (Pnuc_0767, A4SWX1)
  (2R,3S)-3-isopropylmalate + NAD(+) = 4-methyl-2-oxopentanoate + CO2 + NADH [RHEA:32271]
Step 4 of 4: branched-chain-amino-acid transaminase (EC 2.6.1.42). Genes: ilvE (Pnuc_1818, A4SZW7)
  L-valine + 2-oxoglutarate = 3-methyl-2-oxobutanoate + L-glutamate [RHEA:24813]
  L-leucine + 2-oxoglutarate = 4-methyl-2-oxopentanoate + L-glutamate [RHEA:18321]
  L-isoleucine + 2-oxoglutarate = (S)-3-methyl-2-oxopentanoate + L-glutamate [RHEA:24801]
